NAD(+) biosynthesis in Photobacterium aquae

Class: Cofactor biosynthesis. Proteins placed by automatic annotation (unreviewed entries).

Sub-pathway: iminoaspartate from L-aspartate (oxidase route)
Step 1 of 1: L-aspartate oxidase (EC 1.4.3.16). Genes: ABT56_07875 (A0A0J1H4X3)
  L-aspartate + O2 = iminosuccinate + H2O2 [RHEA:25876]

Sub-pathway: nicotinate D-ribonucleotide from nicotinate
Step 1 of 1: nicotinate phosphoribosyltransferase (EC 6.3.4.21). Genes: pncB (ABT56_17550, A0A0J1GWJ2)
  5-phospho-alpha-D-ribose 1-diphosphate + nicotinate + ATP + H2O = nicotinate beta-D-ribonucleotide + ADP + phosphate + diphosphate [RHEA:36163]

Sub-pathway: deamido-NAD(+) from nicotinate D-ribonucleotide
Step 1 of 1: nicotinate-nucleotide adenylyltransferase (EC 2.7.7.18). Genes: ABT56_19510 (A0A0J1GUB1)
  nicotinate beta-D-ribonucleotide + ATP + H(+) = deamido-NAD(+) + diphosphate [RHEA:22860]

Sub-pathway: NAD(+) from deamido-NAD(+) (ammonia route)
Step 1 of 1: NAD(+) synthase (EC 6.3.1.5). Genes: nadE (ABT56_19515, A0A0J1GV80)
  deamido-NAD(+) + NH4(+) + ATP = AMP + diphosphate + NAD(+) + H(+) [RHEA:21188]

Sub-pathway: quinolinate from iminoaspartate
Step 1 of 1: quinolinate synthase (EC 2.5.1.72). Genes: nadA (ABT56_02565, A0A0J1HBV7)
  iminosuccinate + dihydroxyacetone phosphate = quinolinate + phosphate + 2 H2O + H(+) [RHEA:25888]

Not placed at a step:
Other members. Genes: ABT56_09315 (A0A0J1H3D4)
